A KEGG organism pathway
Organism: Corynebacterium bovis (Prokaryotes > Bacteria > Actinomycetota > Corynebacterium)
Derived from the reference map by orthology, which does not show that the pathway is active here.
Only part of this genome's gene assignments is listed here.

Reactions
- Succinate semialdehyde => Succinate. Succinate semialdehyde + NAD+ + H2O <=> Succinate + NADH + H+ (R00713, EC 1.2.1.16). Catalysed by succinate-semialdehyde dehydrogenase / glutarate-semialdehyde dehydrogenase: gabD1 (CBOVI_03405), gabD2 (CBOVI_03455), gabD3 (CBOVI_07350), gabD4 (CBOVI_08065), gabD5 (CBOVI_08940).
- Succinate semialdehyde => Succinate. Succinate semialdehyde + NADP+ + H2O <=> Succinate + NADPH + H+ (R00714, EC 1.2.1.16, 1.2.1.79). Catalysed by succinate-semialdehyde dehydrogenase / glutarate-semialdehyde dehydrogenase: gabD1, gabD2, gabD3, gabD4, gabD5.
- L-Glutamate <=> Ammonia + 2-Oxoglutarate. L-Glutamate + NADP+ + H2O <=> 2-Oxoglutarate + Ammonia + NADPH + H+ (R00248, EC 1.4.1.13, 1.4.1.4). Catalysed by glutamate dehydrogenase (NADP+): gdhA (CBOVI_04435); glutamate synthase (NADPH) large chain: gltB2 (CBOVI_10090); glutamate synthase (NADPH) small chain: gltB1 (CBOVI_10085).
- L-Glutamine + 2-Oxoglutarate => L-Glutamate. 2 L-Glutamate + NADP+ <=> L-Glutamine + 2-Oxoglutarate + NADPH + H+ (R00114, EC 1.4.1.13). Catalysed by glutamate synthase (NADPH) large chain: gltB2; glutamate synthase (NADPH) small chain: gltB1.
- L-Glutamate => L-Glutamine. ATP + L-Glutamate + Ammonia <=> ADP + Orthophosphate + L-Glutamine (R00253, EC 6.3.1.2). Catalysed by glutamine synthetase: glnA1 (CBOVI_06880), glnA2 (CBOVI_06950).
- L-Glutamine => Ammonia + L-Glutamate. L-Glutamine + H2O <=> L-Glutamate + Ammonia (R00256, EC 3.5.1.2, 6.3.5.5). Catalysed by carbamoyl-phosphate synthase large subunit: carB (CBOVI_05355); carbamoyl-phosphate synthase small subunit: carA (CBOVI_05350); phosphoribosylformylglycinamidine synthase subunit PurQ / glutaminase: purQ (CBOVI_08545).
- L-Glutamine => Carbamoyl phosphate. 2 ATP + L-Glutamine + HCO3- + H2O <=> 2 ADP + Orthophosphate + L-Glutamate + Carbamoyl phosphate (R00575, EC 6.3.5.5). Catalysed by carbamoyl-phosphate synthase large subunit: carB; carbamoyl-phosphate synthase small subunit: carA.
- L-Glutamine => D-Glucosamine 6-phosphate. L-Glutamine + D-Fructose 6-phosphate <=> L-Glutamate + D-Glucosamine 6-phosphate (R00768, EC 2.6.1.16). Catalysed by glutamine---fructose-6-phosphate transaminase (isomerizing): glmS (CBOVI_02210).
- L-Glutamine => 5-Phosphoribosylamine. 5-Phosphoribosylamine + Diphosphate + L-Glutamate <=> L-Glutamine + 5-Phospho-alpha-D-ribose 1-diphosphate + H2O (R01072, EC 2.4.2.14). Catalysed by amidophosphoribosyltransferase: purF (CBOVI_08525).
- (S)-1-Pyrroline-5-carboxylate <=> L-Glutamate. (S)-1-Pyrroline-5-carboxylate + NAD+ + 2 H2O <=> L-Glutamate + NADH + H+ (R00707, EC 1.2.1.88). Catalysed by RHH-type transcriptional regulator, proline utilization regulon repressor / proline dehydrogenase / delta 1-pyrroline-5-carboxylate dehydrogenase: putA (CBOVI_08045).
- (S)-1-Pyrroline-5-carboxylate <=> L-Glutamate. (S)-1-Pyrroline-5-carboxylate + NADP+ + 2 H2O <=> L-Glutamate + NADPH + H+ (R00708, EC 1.2.1.88). Catalysed by RHH-type transcriptional regulator, proline utilization regulon repressor / proline dehydrogenase / delta 1-pyrroline-5-carboxylate dehydrogenase: putA.
- L-Alanine <=> Pyruvate. L-Alanine + 2-Oxoglutarate <=> Pyruvate + L-Glutamate (R00258, EC 2.6.1.2). Catalysed by alanine-synthesizing transaminase: alaA (CBOVI_09505).
- L-Aspartate => Fumarate. L-Aspartate <=> Fumarate + Ammonia (R00490, EC 4.3.1.1). Catalysed by aspartate ammonia-lyase: aspA (CBOVI_05695).
- L-Aspartate <=> L-Asparagine. ATP + L-Aspartate + L-Glutamine + H2O <=> AMP + Diphosphate + L-Asparagine + L-Glutamate (R00578, EC 6.3.5.4). Catalysed by asparagine synthase (glutamine-hydrolysing): asnB (CBOVI_06815).
- L-Aspartate => N6-(1,2-Dicarboxyethyl)-AMP. GTP + IMP + L-Aspartate <=> GDP + Orthophosphate + N6-(1,2-Dicarboxyethyl)-AMP (R01135, EC 6.3.4.4). Catalysed by adenylosuccinate synthase: purA (CBOVI_09275).
- N6-(1,2-Dicarboxyethyl)-AMP => Fumarate. N6-(1,2-Dicarboxyethyl)-AMP <=> Fumarate + AMP (R01083, EC 4.3.2.2). Catalysed by adenylosuccinate lyase: purB (CBOVI_08600).
- L-Aspartate => N-Carbamoyl-L-aspartate. Carbamoyl phosphate + L-Aspartate <=> Orthophosphate + N-Carbamoyl-L-aspartate (R01397, EC 2.1.3.2). Catalysed by aspartate carbamoyltransferase catalytic subunit: pyrB (CBOVI_05340).
- L-Aspartate => N-(L-Arginino)succinate. ATP + L-Citrulline + L-Aspartate <=> AMP + Diphosphate + N-(L-Arginino)succinate (R01954, EC 6.3.4.5). Catalysed by argininosuccinate synthase: argG (CBOVI_06205).
- N-(L-Arginino)succinate => Fumarate. N-(L-Arginino)succinate <=> Fumarate + L-Arginine (R01086, EC 4.3.2.1). Catalysed by argininosuccinate lyase: argH (CBOVI_06200).

This pathway is Alanine, aspartate and glutamate metabolism - Corynebacterium bovis.
KEGG pathway cbov00250
Class: Metabolism > Amino acid metabolism
